# Sphingolipid metabolism - Cotesia glomerata
KEGG pathway cglo00600
Organism: Cotesia glomerata (Eukaryotes > Animals > Insects > Hymenoptera)
Genes are placed on KEGG's reference pathway by orthology. The organism may not use every step.
Only part of this genome's gene assignments is listed here.
Class: Metabolism > Lipid metabolism

Sphingosine biosynthesis (module M00099, complete in this genome):
1) Palmitoyl-CoA => 3-Dehydrosphinganine. Reaction R01281.
2) 3-Dehydrosphinganine => Sphinganine. Sphinganine + NADP+ <=> 3-Dehydrosphinganine + NADPH + H+ (R02978, EC 1.1.1.102). Catalysed by 3-dehydrosphinganine reductase: Kdsr (123258597).
3) Sphinganine => Dihydroceramide. Acyl-CoA + Sphinganine <=> CoA + Dihydroceramide (R06517, EC 2.3.1.291). Catalysed by sphingoid base N-palmitoyltransferase: schlank (123267428).
4) Dihydroceramide => N-Acylsphingosine. Dihydroceramide + 2 Ferrocytochrome b5 + Oxygen + 2 H+ <=> N-Acylsphingosine + 2 Ferricytochrome b5 + 2 H2O (R06519, EC 1.14.19.17). Catalysed by sphingolipid 4-desaturase/C4-monooxygenase: ifc (123261320).
5) N-Acylsphingosine => Sphingosine. N-Acylsphingosine + H2O <=> Fatty acid + Sphingosine (R01494, EC 3.5.1.23). Catalysed by alkaline ceramidase: bwa (123260003); neutral ceramidase: CDase (123271246).

Sphingosine degradation (module M00100, complete in this genome):
1) Sphingosine => Sphingosine 1-phosphate. Sphingosine + ATP <=> Sphingosine 1-phosphate + ADP (R01926, EC 2.7.1.91). Catalysed by sphingosine kinase: Sk2 (123266326).
2) Sphingosine 1-phosphate => Ethanolamine phosphate. Sphingosine 1-phosphate <=> Ethanolamine phosphate + Hexadecenal (R06516, EC 4.1.2.27). Catalysed by sphinganine-1-phosphate aldolase: Sply (123265667).

Further reactions:
* N-Acylsphingosine => Glucosylceramide. UDP-glucose + N-Acylsphingosine <=> UDP + Glucosylceramide (R01497, EC 2.4.1.80). Catalysed by ceramide glucosyltransferase: GlcT (123270412).
* Dihydroceramide => Sphinganine. Dihydroceramide + H2O <=> Fatty acid + Sphinganine (R06518, EC 3.5.1.23). Catalysed by neutral ceramidase: CDase.
* Sphinganine => Sphinganine 1-phosphate. ATP + Sphinganine <=> ADP + Sphinganine 1-phosphate (R02976, EC 2.7.1.91). Catalysed by sphingosine kinase: Sk2.
* Sphinganine 1-phosphate => Ethanolamine phosphate. Sphinganine 1-phosphate <=> Ethanolamine phosphate + Hexadecanal (R02464, EC 4.1.2.27). Catalysed by sphinganine-1-phosphate aldolase: Sply.
* Sphinganine 1-phosphate => Sphinganine. Sphinganine 1-phosphate + H2O <=> Sphinganine + Orthophosphate (R06520, EC 3.1.3.4). Catalysed by phospholipid phosphatase: 123270192, 123270629; sphingosine-1-phosphate phosphatase 1: 123270284.
* Phytoceramide => Phytosphingosine. Phytoceramide + H2O <=> Fatty acid + Phytosphingosine (R06528, EC 3.5.1.23). Catalysed by neutral ceramidase: CDase.
* N-Acylsphingosine => Ceramide 1-phosphate. ATP + N-Acylsphingosine <=> ADP + Ceramide 1-phosphate (R01495, EC 2.7.1.138). Catalysed by ceramide kinase: Cerk (123263075).
* Ceramide 1-phosphate => N-Acylsphingosine. Ceramide 1-phosphate + H2O <=> N-Acylsphingosine + Orthophosphate (R06522, EC 3.1.3.4). Catalysed by phospholipid phosphatase: 123270192, 123270629; sphingosine-1-phosphate phosphatase 1: 123270284.
* N-Acylsphingosine => Ceramide phosphoethanolamine. CDP-ethanolamine + N-Acylsphingosine <=> CMP + Ceramide phosphoethanolamine (R01503, EC 2.7.8.48). Catalysed by ceramide phosphoethanolamine synthase: Cpes (123268518).
* Sphingomyelin => N-Acylsphingosine. Sphingomyelin + H2O <=> N-Acylsphingosine + Choline phosphate (R02541, EC 3.1.4.12). Catalysed by sphingomyelin phosphodiesterase: 123262134; sphingomyelin phosphodiesterase 2: nSMase (123273988); sphingomyelin phosphodiesterase 4: 123265432.
* N-Acylsphingosine <=> Sphingomyelin. N-Acylsphingosine + Phosphatidylcholine <=> Sphingomyelin + 1,2-Diacyl-sn-glycerol (R08969, EC 2.7.8.27). Catalysed by sphingomyelin synthase / ceramide phosphoethanolamine synthase / phosphatidylethanolamine phospholipase C: 123270388.
* N-Acylsphingosine => Ceramide phosphoethanolamine. Phosphatidylethanolamine + N-Acylsphingosine <=> Ceramide phosphoethanolamine + 1,2-Diacyl-sn-glycerol (R13541, EC 2.7.8.48). Catalysed by sphingomyelin synthase / ceramide phosphoethanolamine synthase / phosphatidylethanolamine phospholipase C: 123270388; ceramide phosphoethanolamine synthase / phosphatidylethanolamine phospholipase C: SMSr (123265638).
* Sphingosine => N-Acylsphingosine. Acyl-CoA + Sphingosine <=> CoA + N-Acylsphingosine (R01496, EC 2.3.1.291). Catalysed by sphingoid base N-palmitoyltransferase: schlank.
* Glucosylceramide => N-Acylsphingosine. Glucosylceramide + H2O <=> D-Glucose + N-Acylsphingosine (R01498, EC 3.2.1.45). Catalysed by glucosylceramidase: 123260153; non-lysosomal glucosylceramidase: 123269898.
* Lactosylceramide => Glucosylceramide. Lactosylceramide + H2O <=> Glucosylceramide + D-Galactose (R03355, EC 3.2.1.23). Catalysed by beta-galactosidase: 123272667.
* Gangliotriaosylceramide-II3 sulfate => Lactosylceramide sulfate. Gangliotriaosylceramide-II3 sulfate + H2O <=> Lactosylceramide sulfate + N-Acetyl-D-galactosamine (R12963, EC 3.2.1.52). Catalysed by hexosaminidase: 123258679, 123263339, Hexo1 (123263731), 123270765, 123270937, 123271486.
* Sphingosine 1-phosphate => Sphingosine. Sphingosine 1-phosphate + H2O <=> Sphingosine + Orthophosphate (R06521, EC 3.1.3.4). Catalysed by phospholipid phosphatase: 123270192, 123270629; sphingosine-1-phosphate phosphatase 1: 123270284.
* Globoside => alpha-D-Galactosyl-(1->4)-beta-D-galactosyl-(1->4)-beta-D-glucosyl-(1<->1)-ceramide. alpha-D-Galactosyl-(1->4)-beta-D-galactosyl-(1->4)-beta-D-glucosyl-(1<->1)-ceramide + N-Acetyl-D-galactosamine <=> Globoside + H2O (R04184, EC 3.2.1.52). Catalysed by hexosaminidase: 123258679, 123263339, Hexo1, 123270765, 123270937, 123271486.
* D-Galactosyl-N-acetyl-D-galactosaminyl-(N-acetylneuraminyl)-D-galactosyl-D-glucosylceramide => N-Acetyl-D-galactosaminyl-(N-acetylneuraminyl)-D-galactosyl-D-glucosylceramide. D-Galactosyl-N-acetyl-D-galactosaminyl-(N-acetylneuraminyl)-D-galactosyl-D-glucosylceramide + H2O <=> N-Acetyl-D-galactosaminyl-(N-acetylneuraminyl)-D-galactosyl-D-glucosylceramide + D-Galactose (R04633, EC 3.2.1.23). Catalysed by beta-galactosidase: 123272667.
* N-Acetyl-D-galactosaminyl-(N-acetylneuraminyl)-D-galactosyl-D-glucosylceramide => GM3. N-Acetyl-D-galactosaminyl-(N-acetylneuraminyl)-D-galactosyl-D-glucosylceramide + H2O <=> GM3 + N-Acetyl-D-galactosamine (R04586, EC 3.2.1.52). Catalysed by hexosaminidase: 123258679, 123263339, Hexo1, 123270765, 123270937, 123271486.
* GA1 => GA2. GA1 + H2O <=> GA2 + D-Galactose (R05112, EC 3.2.1.23). Catalysed by beta-galactosidase: 123272667.
* GA2 => Lactosylceramide. GA2 + H2O <=> Lactosylceramide + N-Acetyl-D-galactosamine (R03492, EC 3.2.1.52). Catalysed by hexosaminidase: 123258679, 123263339, Hexo1, 123270765, 123270937, 123271486.
* D-Glucosylsphingosine => Sphingosine. D-Glucosylsphingosine + H2O <=> D-Glucose + Sphingosine (R13178, EC 3.2.1.45). Catalysed by glucosylceramidase: 123260153; non-lysosomal glucosylceramidase: 123269898.

Other genes on the map:
* Sap-r (123262182): saposin [K12382]

Modules complete in this genome:
* Sphingosine biosynthesis (M00099)
* Sphingosine degradation (M00100)
* Ceramide biosynthesis (M00094)
